Lipid metabolism > glycerolipid biosynthesis > diacylglycerol > phosphatidate phosphatase (LPP-epsilon)
Elaeis guineensis, MapMan bin assignment (PLAZA 5.0)

Identifier: 5.2.2.4
Parent bin: Lipid metabolism > glycerolipid biosynthesis > diacylglycerol

Genes assigned to this bin (2):
- p5.00_sc00036_p0200
- p5.00_sc00318_p0004
